Organism: Geotalea uraniireducens Rf4, genome GCF_000016745.1 (Thermodesulfobacteriota); 33 of 33 orthologous groups of one pathway present.

- RplA, Ribosomal protein L1 (COG0081): GURA_RS05380 (WP_011937988.1, 233 aa)
- RplB, Ribosomal protein L2 (COG0090): GURA_RS05445 (WP_011937999.1, 274 aa)
- RplC, Ribosomal protein L3 (COG0087): GURA_RS05430 (WP_011937996.1, 211 aa)
- RplD, Ribosomal protein L4 (COG0088): GURA_RS05435 (WP_011937997.1, 207 aa)
- RplE, Ribosomal protein L5 (COG0094): GURA_RS05490 (WP_011938007.1, 179 aa)
- RplF, Ribosomal protein L6P/L9E (COG0097): GURA_RS05500 (WP_011938009.1, 179 aa)
- RplI, Ribosomal protein L9 (COG0359): GURA_RS18715 (WP_011940481.1, 147 aa)
- RplJ, Ribosomal protein L10 (COG0244): GURA_RS05385 (WP_011937989.1, 174 aa)
- RplK, Ribosomal protein L11 (COG0080): GURA_RS05375 (WP_011937987.1, 140 aa)
- RplL, Ribosomal protein L7/L12 (COG0222): GURA_RS05390 (WP_011937990.1, 126 aa)
- RplM, Ribosomal protein L13 (COG0102): GURA_RS05310 (WP_011937979.1, 143 aa)
- RplN, Ribosomal protein L14 (COG0093): GURA_RS05480 (WP_011938005.1, 122 aa)
- RplO, Ribosomal protein L15 (COG0200): GURA_RS05520 (WP_011938013.1, 146 aa)
- RplP, Ribosomal protein L16/L10AE (COG0197): GURA_RS05465 (WP_011938003.1, 140 aa)
- RplQ, Ribosomal protein L17 (COG0203): GURA_RS05560 (WP_011938021.1, 184 aa)
- RplR, Ribosomal protein L18 (COG0256): GURA_RS05505 (WP_011938010.1, 122 aa)
- RplS, Ribosomal protein L19 (COG0335): GURA_RS19135 (WP_011940560.1, 118 aa)
- RplT, Ribosomal protein L20 (COG0292): GURA_RS13360 (WP_011939479.1, 117 aa)
- RplU, Ribosomal protein L21 (COG0261): GURA_RS01560 (WP_011937247.1, 102 aa)
- RplV, Ribosomal protein L22 (COG0091): GURA_RS05455 (WP_011938001.1, 111 aa)
- RplW, Ribosomal protein L23 (COG0089): GURA_RS05440 (WP_011937998.1, 94 aa)
- RplX, Ribosomal protein L24 (COG0198): GURA_RS05485 (WP_041245287.1, 108 aa)
- RplY, Ribosomal protein L25 (general stress protein Ctc) (COG1825): GURA_RS18745 (WP_011940487.1, 194 aa)
- RpmA, Ribosomal protein L27 (COG0211): GURA_RS01565 (WP_011937248.1, 85 aa)
- RpmB, Ribosomal protein L28 (COG0227): GURA_RS16080 (WP_011939985.1, 63 aa)
- RpmC, Ribosomal protein L29 (COG0255): GURA_RS05470 (WP_011941202.1, 62 aa)
- RpmD, Ribosomal protein L30/L7E (COG1841): GURA_RS05515 (WP_011938012.1, 59 aa)
- RpmE, Ribosomal protein L31 (COG0254): GURA_RS20670 (WP_011940845.1, 65 aa)
- RpmF, Ribosomal protein L32 (COG0333): GURA_RS23385 (WP_011938766.1, 60 aa)
- RpmG, Ribosomal protein L33 (COG0267): GURA_RS05355 (WP_011937984.1, 49 aa)
- RpmH, Ribosomal protein L34 (COG0230): GURA_RS23830 (WP_011941201.1, 49 aa)
- RpmI, Ribosomal protein L35 (COG0291): GURA_RS13365 (WP_011939480.1, 65 aa)
- RpmJ, Ribosomal protein L36 (COG0257): GURA_RS23275 (WP_083764774.1, 37 aa)

Pathway or system: Ribosome 50S subunit.
